Autophagy - other - Silene latifolia (white campion)
KEGG pathway slaf04136
Organism: Silene latifolia (white campion) (Eukaryotes > Plants > Eudicots > Pink family)
Derived from the reference map by orthology, which does not show that the pathway is active here.
Only part of this genome's gene assignments is listed here.
Class: Cellular Processes > Transport and catabolism

Interactions and regulation (reference wiring, genes placed by orthology):
* 141599660 [MTOR] binds 141642149 [MLST8].
* The complex of 141599660 [MTOR] + 141642149 [MLST8] inhibits the complex of 141595271 [ULK2] + 141606903 [ATG13] + 141637675 [ATG11] by phosphorylation.
* The complex of 141599660 [MTOR] + 141642149 [MLST8] activates 141618514 [IGBP1].
* 141618514 [IGBP1] activates 141623726 [PPP2C]/141626216 [PPP2C].
* 141623726 [PPP2C]/141626216 [PPP2C] inhibits the complex of 141595271 [ULK2] + 141606903 [ATG13] + 141637675 [ATG11] by dephosphorylation.
* 141595271 [ULK2] activates 141606903 [ATG13].
* 141606903 [ATG13] binds 141637675 [ATG11].
* 141644282 [PIK3C3] activates 1-Phosphatidyl-D-myo-inositol by phosphorylation.
* 141608630 [ATG10L] activates 141613745 [ATG12].
* 141614121 [ATG5] binds 141613745 [ATG12].
* The complex of 141613745 [ATG12] + 141614121 [ATG5] indirectly activates 141617459 [GABARAP].
* The complex of 141613745 [ATG12] + 141614121 [ATG5] activates 141617818 [ATG3].
* 141617818 [ATG3] activates 141617459 [GABARAP].
* 141606159 [ATG4] activates 141617459 [GABARAP].
* 141606159 [ATG4] inhibits the complex of 141617459 [GABARAP] + Phosphatidylethanolamine.
* 141592873 [ATG7] activates 141613745 [ATG12] and 141617459 [GABARAP].

Genes:
* 141644282: phosphatidylinositol 3-kinase [K00914; EC 2.7.1.137]
* 141623726: serine/threonine-protein phosphatase PP2A-2 catalytic subunit-like [K04382; EC 3.1.3.16]
* 141626216: serine/threonine-protein phosphatase PP2A-2 catalytic subunit-like [K04382; EC 3.1.3.16]
* 141599660: serine/threonine-protein kinase mTOR [K07203; EC 2.7.11.1]
* 141642149: target of rapamycin complex subunit LST8 [K08266]
* 141595271: serine/threonine-protein kinase ULK2 [K08269; EC 2.7.11.1]
* 141637675: autophagy-related protein 11 [K08330]
* 141606903: autophagy-related protein 13 [K08331]
* 141605889: phosphoinositide-3-kinase, regulatory subunit 4 [K08333; EC 2.7.11.1]
* 141586163: beclin [K08334]
* 141613745: ubiquitin-like protein ATG12 [K08336]
* 141592873: ubiquitin-like modifier-activating enzyme ATG7 [K08337]
* 141614121: autophagy protein 5-like [K08339]
* 141617459: autophagy-related protein 8C-like [K08341]
* 141606159: cysteine protease ATG4 [K08342; EC 3.4.22.-]
* 141617818: ubiquitin-like-conjugating enzyme ATG3 [K08343]
* 141618514: immunoglobulin-binding protein 1 [K17606]
* 141608630: ubiquitin-like-conjugating enzyme ATG10 [K17888]
* 141611256: autophagy-related protein 2 [K17906]
* 141652950: autophagy-related protein 9 [K17907]
* 141607110: autophagy-related protein 18 [K17908]
